L-cysteine biosynthesis in Zymoseptoria tritici ST99CH_3D7

Class: Amino-acid biosynthesis. Proteins placed by automatic annotation (unreviewed entries).

Sub-pathway: L-cysteine from L-homocysteine and L-serine
Step 1 of 2: cystathionine beta-synthase (EC 4.2.1.22). Genes: ZT3D7_G5941 (A0A1X7RTQ8)
  L-homocysteine + L-serine = L,L-cystathionine + H2O [RHEA:10112]
